Regulon: Zosma81g00960 targets (part 1 of 2)
Species: Zostera marina
Database: PlantRegMap
Method: promoter scan with the factor's binding motif, no further support

Genes with the motif in their promoter (2346):
Zosma100g00220 Zosma100g00330 Zosma101g00060 Zosma101g00070 Zosma101g00120 Zosma101g00290 Zosma101g00300 Zosma101g00310 Zosma101g00370 Zosma101g00390 Zosma101g00440 Zosma101g00540 Zosma101g00550 Zosma101g00610 Zosma101g00700 Zosma102g00260 Zosma103g00240 Zosma103g00500 Zosma103g00590 Zosma103g00640 Zosma103g00730 Zosma103g00900 Zosma10410g00010 Zosma104g00110 Zosma104g00210
Zosma104g00260 Zosma104g00320 Zosma1058g00010 Zosma105g00220 Zosma105g00440 Zosma105g00630 Zosma105g00650 Zosma1063g00010 Zosma106g00240 Zosma106g00280 Zosma106g00330 Zosma106g00350 Zosma106g00430 Zosma106g00480 Zosma106g00490 Zosma106g00520 Zosma106g00570 Zosma106g00580 Zosma106g00610 Zosma107g00060 Zosma107g00210 Zosma107g00240 Zosma107g00300 Zosma107g00350 Zosma107g00390
Zosma107g00440 Zosma107g00480 Zosma107g00490 Zosma107g00520 Zosma107g00560 Zosma107g00610 Zosma107g00620 Zosma107g00690 Zosma107g00710 Zosma107g00740 Zosma107g00820 Zosma107g00830 Zosma108g00020 Zosma108g00130 Zosma108g00170 Zosma108g00180 Zosma108g00190 Zosma108g00210 Zosma108g00360 Zosma108g00370 Zosma109g00220 Zosma109g00300 Zosma109g00370 Zosma109g00380 Zosma109g00390
Zosma109g00520 Zosma10g00040 Zosma10g00200 Zosma10g00240 Zosma10g00250 Zosma10g00260 Zosma10g00450 Zosma10g00560 Zosma10g00610 Zosma10g00680 Zosma10g00690 Zosma10g00730 Zosma10g00880 Zosma10g00990 Zosma10g01020 Zosma10g01100 Zosma10g01120 Zosma10g01150 Zosma10g01180 Zosma10g01200 Zosma10g01250 Zosma10g01560 Zosma10g01600 Zosma10g01700 Zosma10g01710
Zosma1109g00010 Zosma1109g00020 Zosma110g00240 Zosma110g00250 Zosma110g00280 Zosma110g00340 Zosma110g00380 Zosma111g00050 Zosma111g00140 Zosma111g00160 Zosma111g00170 Zosma111g00240 Zosma111g00250 Zosma111g00270 Zosma111g00380 Zosma111g00450 Zosma112g00120 Zosma112g00270 Zosma112g00290 Zosma112g00520 Zosma112g00530 Zosma112g00600 Zosma113g00030 Zosma113g00050 Zosma113g00190
Zosma113g00200 Zosma113g00280 Zosma113g00320 Zosma113g00360 Zosma113g00470 Zosma113g00490 Zosma113g00590 Zosma114g00030 Zosma114g00050 Zosma114g00070 Zosma114g00100 Zosma114g00230 Zosma114g00760 Zosma114g00880 Zosma114g00890 Zosma114g00960 Zosma114g01060 Zosma114g01090 Zosma114g01100 Zosma115g00030 Zosma115g00040 Zosma115g00060 Zosma115g00090 Zosma115g00310 Zosma116g00010
Zosma116g00380 Zosma116g00430 Zosma116g00750 Zosma116g00800 Zosma116g00810 Zosma116g00820 Zosma116g00840 Zosma1176g00020 Zosma117g00350 Zosma117g00430 Zosma117g00480 Zosma117g00490 Zosma117g00670 Zosma117g00900 Zosma11811g00010 Zosma118g00240 Zosma118g00340 Zosma118g00390 Zosma119g00120 Zosma11g00010 Zosma11g00170 Zosma11g00240 Zosma11g00310 Zosma11g00320 Zosma11g00430
Zosma11g00560 Zosma11g00640 Zosma11g00720 Zosma11g00760 Zosma11g00790 Zosma11g00950 Zosma11g00960 Zosma11g01110 Zosma11g01250 Zosma120g00040 Zosma120g00340 Zosma120g00450 Zosma120g00510 Zosma120g00600 Zosma121g00010 Zosma121g00020 Zosma121g00080 Zosma121g00090 Zosma121g00160 Zosma121g00220 Zosma121g00310 Zosma121g00330 Zosma121g00340 Zosma122g00030 Zosma122g00060
Zosma122g00090 Zosma122g00220 Zosma122g00290 Zosma122g00430 Zosma122g00520 Zosma122g00680 Zosma122g00690 Zosma122g00750 Zosma122g00780 Zosma123g00230 Zosma123g00240 Zosma123g00270 Zosma123g00410 Zosma123g00670 Zosma124g00100 Zosma124g00230 Zosma124g00240 Zosma124g00250 Zosma124g00340 Zosma1255g00020 Zosma125g00040 Zosma125g00150 Zosma125g00160 Zosma125g00180 Zosma125g00210
Zosma125g00220 Zosma125g00360 Zosma125g00370 Zosma125g00550 Zosma125g00610 Zosma125g00670 Zosma125g00690 Zosma125g00700 Zosma125g00710 Zosma126g00080 Zosma126g00090 Zosma126g00210 Zosma126g00220 Zosma127g00100 Zosma127g00120 Zosma127g00140 Zosma128g00180 Zosma128g00240 Zosma129g00100 Zosma129g00110 Zosma129g00120 Zosma129g00180 Zosma129g00290 Zosma129g00340 Zosma12g00140
Zosma12g00170 Zosma12g00210 Zosma12g00360 Zosma12g00740 Zosma13167g00010 Zosma131g00120 Zosma132g00040 Zosma132g00050 Zosma132g00100 Zosma132g00140 Zosma132g00160 Zosma132g00440 Zosma132g00540 Zosma132g00570 Zosma132g00650 Zosma133g00110 Zosma133g00420 Zosma133g00460 Zosma133g00510 Zosma133g00520 Zosma133g00570 Zosma133g00600 Zosma133g00740 Zosma134g00200 Zosma134g00210
Zosma135g00100 Zosma135g00110 Zosma135g00210 Zosma135g00260 Zosma135g00330 Zosma135g00360 Zosma135g00400 Zosma135g00410 Zosma135g00430 Zosma135g00450 Zosma135g00470 Zosma135g00520 Zosma136g00070 Zosma136g00270 Zosma136g00280 Zosma136g00320 Zosma136g00330 Zosma137g00090 Zosma137g00100 Zosma137g00210 Zosma137g00230 Zosma138g00060 Zosma138g00100 Zosma138g00230 Zosma139g00190
Zosma139g00200 Zosma139g00210 Zosma13g00230 Zosma13g00340 Zosma13g00400 Zosma13g00410 Zosma13g00450 Zosma13g00630 Zosma13g00810 Zosma13g00820 Zosma13g01050 Zosma13g01150 Zosma13g01160 Zosma13g01270 Zosma13g01290 Zosma13g01300 Zosma140g00110 Zosma140g00240 Zosma141g00200 Zosma141g00270 Zosma142g00110 Zosma142g00120 Zosma1430g00010 Zosma143g00050 Zosma143g00060
Zosma143g00150 Zosma144g00060 Zosma144g00140 Zosma144g00200 Zosma144g00220 Zosma144g00290 Zosma144g00310 Zosma144g00350 Zosma145g00140 Zosma145g00150 Zosma146g00070 Zosma146g00100 Zosma146g00110 Zosma146g00120 Zosma146g00190 Zosma146g00310 Zosma146g00390 Zosma146g00500 Zosma146g00550 Zosma146g00560 Zosma146g00670 Zosma146g00800 Zosma146g00810 Zosma147g00020 Zosma147g00130
Zosma147g00250 Zosma147g00310 Zosma147g00340 Zosma148g00130 Zosma148g00190 Zosma148g00200 Zosma148g00230 Zosma148g00310 Zosma148g00320 Zosma148g00360 Zosma149g00090 Zosma149g00100 Zosma149g00140 Zosma149g00220 Zosma149g00230 Zosma149g00380 Zosma149g00390 Zosma14g00030 Zosma14g00090 Zosma14g00260 Zosma14g00310 Zosma14g00320 Zosma14g00470 Zosma14g00570 Zosma14g00610
Zosma14g00670 Zosma14g00680 Zosma14g00690 Zosma14g00780 Zosma14g00790 Zosma14g00820 Zosma14g00830 Zosma14g00860 Zosma14g00880 Zosma14g00990 Zosma14g01100 Zosma14g01190 Zosma14g01210 Zosma14g01220 Zosma14g01230 Zosma14g01360 Zosma150g00010 Zosma150g00060 Zosma150g00100 Zosma150g00110 Zosma150g00240 Zosma150g00260 Zosma150g00390 Zosma151g00310 Zosma152g00180
Zosma153g00040 Zosma153g00080 Zosma153g00140 Zosma153g00160 Zosma153g00170 Zosma153g00260 Zosma153g00350 Zosma154g00090 Zosma154g00100 Zosma154g00210 Zosma154g00390 Zosma154g00440 Zosma154g00500 Zosma155g00040 Zosma155g00440 Zosma156g00050 Zosma156g00060 Zosma156g00200 Zosma156g00240 Zosma156g00260 Zosma156g00270 Zosma156g00300 Zosma156g00380 Zosma156g00480 Zosma157g00200
Zosma158g00080 Zosma158g00120 Zosma158g00170 Zosma158g00300 Zosma158g00350 Zosma159g00020 Zosma159g00090 Zosma159g00210 Zosma159g00340 Zosma159g00380 Zosma159g00400 Zosma159g00420 Zosma15g00370 Zosma15g00460 Zosma15g00580 Zosma15g00640 Zosma15g00890 Zosma15g01070 Zosma15g01120 Zosma15g01270 Zosma15g01320 Zosma15g01410 Zosma15g01490 Zosma160g00090 Zosma160g00150
Zosma160g00200 Zosma160g00280 Zosma160g00290 Zosma160g00410 Zosma161g00070 Zosma161g00090 Zosma161g00100 Zosma161g00110 Zosma161g00140 Zosma161g00150 Zosma161g00350 Zosma161g00420 Zosma161g00570 Zosma161g00600 Zosma161g00830 Zosma161g00870 Zosma162g00010 Zosma162g00030 Zosma162g00040 Zosma162g00220 Zosma162g00250 Zosma162g00410 Zosma162g00420 Zosma162g00450 Zosma162g00480
Zosma162g00490 Zosma162g00590 Zosma162g00600 Zosma162g00700 Zosma162g00720 Zosma163g00080 Zosma164g00060 Zosma164g00140 Zosma164g00210 Zosma164g00220 Zosma164g00230 Zosma165g00130 Zosma165g00140 Zosma165g00150 Zosma165g00350 Zosma165g00400 Zosma165g00420 Zosma166g00010 Zosma166g00260 Zosma166g00280 Zosma166g00300 Zosma166g00430 Zosma166g00570 Zosma166g00620 Zosma166g00630
Zosma166g00660 Zosma166g00750 Zosma167g00020 Zosma167g00040 Zosma168g00030 Zosma169g00060 Zosma169g00200 Zosma169g00310 Zosma169g00510 Zosma16g00010 Zosma16g00030 Zosma16g00040 Zosma16g00060 Zosma16g00230 Zosma16g00560 Zosma16g00580 Zosma16g00730 Zosma16g00830 Zosma16g00840 Zosma16g00940 Zosma16g00950 Zosma16g01000 Zosma16g01080 Zosma16g01360 Zosma16g01440
Zosma16g01520 Zosma16g01570 Zosma16g01610 Zosma16g01660 Zosma16g01710 Zosma16g01790 Zosma170g00040 Zosma170g00080 Zosma170g00220 Zosma170g00360 Zosma171g00030 Zosma171g00040 Zosma171g00490 Zosma171g00590 Zosma171g00600 Zosma172g00140 Zosma172g00250 Zosma172g00260 Zosma173g00080 Zosma173g00160 Zosma174g00150 Zosma174g00190 Zosma174g00300 Zosma174g00350 Zosma174g00370
Zosma175g00190 Zosma175g00200 Zosma175g00420 Zosma175g00440 Zosma176g00160 Zosma176g00370 Zosma177g00170 Zosma177g00300 Zosma177g00310 Zosma177g00320 Zosma177g00350 Zosma177g00420 Zosma178g00140 Zosma178g00220 Zosma178g00390 Zosma179g00190 Zosma179g00200 Zosma179g00220 Zosma179g00230 Zosma17g00050 Zosma17g00130 Zosma17g00360 Zosma17g00650 Zosma17g00980 Zosma17g01100
Zosma17g01130 Zosma17g01210 Zosma17g01290 Zosma17g01300 Zosma17g01320 Zosma180g00060 Zosma180g00160 Zosma180g00180 Zosma180g00190 Zosma180g00200 Zosma180g00220 Zosma180g00250 Zosma181g00060 Zosma181g00100 Zosma181g00140 Zosma181g00150 Zosma181g00250 Zosma181g00260 Zosma181g00360 Zosma181g00370 Zosma182g00060 Zosma182g00080 Zosma182g00090 Zosma182g00120 Zosma182g00180
Zosma182g00300 Zosma183g00100 Zosma183g00250 Zosma183g00330 Zosma183g00340 Zosma184g00010 Zosma184g00150 Zosma184g00160 Zosma185g00010 Zosma185g00110 Zosma185g00330 Zosma185g00440 Zosma185g00470 Zosma185g00540 Zosma185g00570 Zosma185g00580 Zosma185g00610 Zosma185g00620 Zosma185g00640 Zosma185g00650 Zosma186g00010 Zosma186g00120 Zosma186g00280 Zosma188g00100 Zosma188g00120
Zosma188g00190 Zosma189g00030 Zosma189g00040 Zosma189g00050 Zosma189g00060 Zosma189g00460 Zosma189g00480 Zosma189g00490 Zosma189g00550 Zosma189g00640 Zosma18g00010 Zosma18g00050 Zosma18g00100 Zosma18g00110 Zosma18g00130 Zosma18g00160 Zosma18g00230 Zosma18g00430 Zosma18g00540 Zosma18g00550 Zosma18g00730 Zosma18g01050 Zosma18g01060 Zosma18g01130 Zosma18g01170
Zosma18g01180 Zosma18g01190 Zosma18g01220 Zosma18g01290 Zosma18g01320 Zosma190g00010 Zosma192g00030 Zosma192g00070 Zosma192g00080 Zosma192g00100 Zosma192g00110 Zosma192g00180 Zosma192g00190 Zosma192g00200 Zosma192g00230 Zosma192g00320 Zosma192g00410 Zosma193g00030 Zosma193g00100 Zosma193g00290 Zosma194g00040 Zosma194g00070 Zosma194g00140 Zosma194g00220 Zosma195g00040
Zosma195g00050 Zosma195g00150 Zosma195g00160 Zosma195g00220 Zosma196g00080 Zosma196g00090 Zosma196g00120 Zosma196g00350 Zosma196g00360 Zosma196g00480 Zosma198g00100 Zosma198g00280 Zosma199g00170 Zosma199g00260 Zosma199g00280 Zosma19g00260 Zosma19g00270 Zosma19g00470 Zosma19g00770 Zosma19g00780 Zosma19g00800 Zosma19g00830 Zosma19g01100 Zosma19g01490 Zosma1g00110
Zosma1g00120 Zosma1g00140 Zosma1g00430 Zosma1g00520 Zosma1g00560 Zosma1g00570 Zosma1g00850 Zosma1g00860 Zosma1g00870 Zosma1g00930 Zosma1g00970 Zosma1g01000 Zosma1g01010 Zosma1g01150 Zosma1g01160 Zosma1g01260 Zosma1g01480 Zosma1g01600 Zosma1g01870 Zosma1g02030 Zosma1g02070 Zosma1g02230 Zosma1g02260 Zosma1g02480 Zosma1g02520
Zosma1g02670 Zosma1g02760 Zosma1g02940 Zosma1g03060 Zosma1g03550 Zosma1g03740 Zosma1g03790 Zosma1g03870 Zosma1g03880 Zosma1g03910 Zosma1g03950 Zosma200g00090 Zosma200g00120 Zosma200g00130 Zosma200g00160 Zosma200g00190 Zosma200g00200 Zosma200g00210 Zosma200g00300 Zosma201g00060 Zosma201g00070 Zosma201g00110 Zosma202g00150 Zosma202g00270 Zosma202g00350
Zosma202g00450 Zosma202g00550 Zosma203g00030 Zosma203g00040 Zosma203g00080 Zosma203g00330 Zosma203g00340 Zosma204g00010 Zosma204g00080 Zosma205g00050 Zosma205g00060 Zosma205g00080 Zosma205g00160 Zosma205g00180 Zosma205g00420 Zosma207g00110 Zosma207g00140 Zosma207g00150 Zosma207g00230 Zosma207g00240 Zosma207g00290 Zosma208g00060 Zosma208g00120 Zosma208g00230 Zosma208g00240
Zosma208g00270 Zosma208g00330 Zosma209g00190 Zosma209g00340 Zosma209g00380 Zosma209g00420 Zosma20g00050 Zosma20g00130 Zosma20g00270 Zosma20g00330 Zosma20g00400 Zosma20g00500 Zosma20g00600 Zosma20g00690 Zosma20g00760 Zosma20g00770 Zosma20g00780 Zosma20g00790 Zosma20g00830 Zosma20g01000 Zosma20g01090 Zosma20g01110 Zosma20g01130 Zosma20g01450 Zosma211g00060
Zosma213g00050 Zosma213g00060 Zosma213g00130 Zosma213g00140 Zosma214g00010 Zosma214g00270 Zosma215g00160 Zosma215g00170 Zosma215g00220 Zosma215g00240 Zosma215g00250 Zosma215g00260 Zosma215g00320 Zosma215g00330 Zosma215g00400 Zosma216g00130 Zosma216g00160 Zosma216g00210 Zosma216g00220 Zosma216g00320 Zosma218g00010 Zosma219g00090 Zosma21g00130 Zosma21g00190 Zosma21g00210
Zosma21g00440 Zosma21g00480 Zosma21g00490 Zosma21g00630 Zosma21g00740 Zosma21g00920 Zosma21g00990 Zosma220g00060 Zosma220g00160 Zosma221g00180 Zosma221g00220 Zosma221g00230 Zosma222g00130 Zosma222g00220 Zosma222g00230 Zosma222g00330 Zosma223g00050 Zosma223g00200 Zosma223g00210 Zosma223g00330 Zosma223g00340 Zosma223g00370 Zosma223g00410 Zosma223g00470 Zosma223g00480
Zosma223g00490 Zosma223g00510 Zosma224g00110 Zosma224g00350 Zosma225g00070 Zosma225g00110 Zosma225g00150 Zosma225g00240 Zosma2264g00010 Zosma226g00190 Zosma226g00200 Zosma226g00230 Zosma226g00240 Zosma226g00250 Zosma226g00300 Zosma226g00310 Zosma227g00010 Zosma228g00160 Zosma228g00240 Zosma22g00110 Zosma22g00240 Zosma22g01010 Zosma22g01040 Zosma22g01130 Zosma22g01170
Zosma22g01180 Zosma22g01240 Zosma22g01290 Zosma22g01320 Zosma22g01360 Zosma22g01400 Zosma230g00030 Zosma230g00220 Zosma231g00070 Zosma231g00120 Zosma234g00130 Zosma234g00170 Zosma234g00180 Zosma234g00200 Zosma234g00260 Zosma235g00130 Zosma235g00240 Zosma235g00290 Zosma235g00310 Zosma236g00140 Zosma237g00090 Zosma237g00100 Zosma237g00120 Zosma237g00130 Zosma237g00150
Zosma237g00370 Zosma238g00040 Zosma238g00090 Zosma238g00110 Zosma238g00170 Zosma239g00090 Zosma239g00270 Zosma239g00280 Zosma23g00140 Zosma23g00180 Zosma23g00380 Zosma23g00420 Zosma23g00530 Zosma23g00600 Zosma23g00660 Zosma23g00680 Zosma23g00690 Zosma23g00850 Zosma23g00990 Zosma23g01010 Zosma23g01020 Zosma23g01160 Zosma23g01340 Zosma23g01400 Zosma23g01490
Zosma240g00080 Zosma240g00160 Zosma240g00210 Zosma240g00230 Zosma240g00270 Zosma241g00090 Zosma241g00280 Zosma241g00350 Zosma241g00360 Zosma241g00400 Zosma241g00430 Zosma243g00020 Zosma243g00080 Zosma243g00090 Zosma244g00090 Zosma244g00100 Zosma246g00250 Zosma246g00370 Zosma248g00040 Zosma248g00320 Zosma248g00370 Zosma248g00380 Zosma248g00470 Zosma248g00480 Zosma249g00020
Zosma249g00070 Zosma249g00080 Zosma24g00030 Zosma24g00040 Zosma24g00140 Zosma24g00160 Zosma24g00320 Zosma24g00330 Zosma24g00400 Zosma24g00500 Zosma24g00510 Zosma24g00560 Zosma24g00570 Zosma24g00580 Zosma24g00590 Zosma24g00780 Zosma24g00790 Zosma24g00820 Zosma24g00830 Zosma24g00900 Zosma24g01040 Zosma24g01050 Zosma24g01120 Zosma24g01130 Zosma24g01170
Zosma24g01300 Zosma24g01390 Zosma24g01500 Zosma250g00120 Zosma251g00020 Zosma251g00070 Zosma251g00080 Zosma251g00120 Zosma251g00300 Zosma251g00370 Zosma252g00040 Zosma252g00090 Zosma253g00100 Zosma253g00180 Zosma254g00040 Zosma255g00050 Zosma256g00110 Zosma256g00180 Zosma258g00010 Zosma258g00020 Zosma258g00040 Zosma258g00130 Zosma258g00190 Zosma259g00050 Zosma25g00300
Zosma25g00560 Zosma25g00680 Zosma25g00700 Zosma25g00870 Zosma25g00890 Zosma25g00900 Zosma25g01020 Zosma25g01080 Zosma25g01320 Zosma25g01330 Zosma25g01430 Zosma25g01440 Zosma25g01490 Zosma25g01610 Zosma25g01680 Zosma262g00010 Zosma264g00020 Zosma264g00200 Zosma264g00240 Zosma265g00160 Zosma265g00170 Zosma266g00020 Zosma267g00280 Zosma267g00290 Zosma267g00350
Zosma268g00040 Zosma268g00120 Zosma268g00140 Zosma26g00060 Zosma26g00070 Zosma26g00220 Zosma26g00230 Zosma26g00450 Zosma26g00460 Zosma26g00480 Zosma26g00630 Zosma26g00650 Zosma26g00800 Zosma26g00820 Zosma26g01080 Zosma26g01460 Zosma26g01520 Zosma270g00060 Zosma270g00110 Zosma270g00200 Zosma271g00050 Zosma273g00060 Zosma273g00090 Zosma273g00120 Zosma273g00160
Zosma275g00090 Zosma275g00130 Zosma277g00010 Zosma277g00050 Zosma277g00090 Zosma277g00100 Zosma277g00110 Zosma278g00020 Zosma278g00030 Zosma278g00070 Zosma278g00130 Zosma279g00130 Zosma279g00150 Zosma279g00180 Zosma27g00010 Zosma27g00020 Zosma27g00060 Zosma27g00320 Zosma27g00340 Zosma27g00350 Zosma27g00430 Zosma27g00500 Zosma27g00590 Zosma27g00660 Zosma27g00720
Zosma27g00730 Zosma27g00840 Zosma27g01060 Zosma27g01180 Zosma27g01190 Zosma27g01200 Zosma27g01330 Zosma27g01340 Zosma27g01380 Zosma280g00010 Zosma280g00020 Zosma281g00040 Zosma281g00100 Zosma281g00120 Zosma281g00230 Zosma281g00240 Zosma282g00020 Zosma282g00030 Zosma283g00080 Zosma283g00090 Zosma283g00100 Zosma283g00110 Zosma283g00120 Zosma286g00150 Zosma287g00060
Zosma287g00080 Zosma287g00090 Zosma287g00130 Zosma287g00150 Zosma287g00210 Zosma288g00100 Zosma288g00240 Zosma288g00250 Zosma288g00330 Zosma288g00370 Zosma289g00040 Zosma289g00100 Zosma289g00190 Zosma289g00310 Zosma28g00060 Zosma28g00160 Zosma28g00170 Zosma28g00270 Zosma28g00280 Zosma28g00320 Zosma28g00470 Zosma28g00500 Zosma28g00510 Zosma28g00530 Zosma28g00630
Zosma28g00680 Zosma28g00770 Zosma28g00920 Zosma28g00940 Zosma28g01040 Zosma28g01160 Zosma290g00040 Zosma290g00070 Zosma291g00080 Zosma291g00090 Zosma291g00170 Zosma291g00210 Zosma292g00070 Zosma292g00080 Zosma292g00140 Zosma293g00080 Zosma294g00030 Zosma294g00050 Zosma297g00060 Zosma29g00080 Zosma29g00090 Zosma29g00320 Zosma29g00440 Zosma29g00540 Zosma29g00620
